A KEGG organism pathway
Organism: Perca fluviatilis (European perch) (Eukaryotes > Animals > Fishes > other Teleostei)
Genes are placed on KEGG's reference pathway by orthology. The organism may not use every step.
Only part of this genome's gene assignments is listed here.

## Reaction sequence 1
1. Acetyl-[acyl-carrier protein] + Malonyl-[acyl-carrier protein] => Acetoacetyl-[acp]. Acetyl-[acyl-carrier protein] + Malonyl-[acyl-carrier protein] <=> Acetoacetyl-[acp] + CO2 + Acyl-carrier protein (R04355, EC 2.3.1.179, 2.3.1.85). Catalysed by fatty acid synthase, animal type: fasn (120551116); 3-oxoacyl-[acyl-carrier-protein] synthase II: oxsm (120571298).
2. Acetoacetyl-[acp] <=> (3R)-3-Hydroxybutanoyl-[acyl-carrier protein]. (3R)-3-Hydroxybutanoyl-[acyl-carrier protein] + NADP+ <=> Acetoacetyl-[acp] + NADPH + H+ (R04533, EC 2.3.1.85). Catalysed by fatty acid synthase, animal type: fasn.
3. (3R)-3-Hydroxybutanoyl-[acyl-carrier protein] <=> But-2-enoyl-[acyl-carrier protein]. (3R)-3-Hydroxybutanoyl-[acyl-carrier protein] <=> But-2-enoyl-[acyl-carrier protein] + H2O (R04428, EC 2.3.1.85). Catalysed by fatty acid synthase, animal type: fasn.
4. But-2-enoyl-[acyl-carrier protein] <=> Butyryl-[acp]. Butyryl-[acp] + NADP+ <=> But-2-enoyl-[acyl-carrier protein] + NADPH + H+ (R04430, EC 2.3.1.85, 1.3.1.-). Catalysed by fatty acid synthase, animal type: fasn; mitochondrial enoyl-[acyl-carrier protein] reductase / trans-2-enoyl-CoA reductase: mecr (120563142).
5. Butyryl-[acp] + Malonyl-[acyl-carrier protein] => 3-Oxohexanoyl-[acp]. Butyryl-[acp] + Malonyl-[acyl-carrier protein] <=> 3-Oxohexanoyl-[acp] + CO2 + Acyl-carrier protein (R04952, EC 2.3.1.179, 2.3.1.85). Catalysed by fatty acid synthase, animal type: fasn; 3-oxoacyl-[acyl-carrier-protein] synthase II: oxsm.
6. 3-Oxohexanoyl-[acp] <=> (3R)-3-Hydroxyhexanoyl-[acyl-carrier protein]. (3R)-3-Hydroxyhexanoyl-[acyl-carrier protein] + NADP+ <=> 3-Oxohexanoyl-[acp] + NADPH + H+ (R04953, EC 2.3.1.85). Catalysed by fatty acid synthase, animal type: fasn.
7. (3R)-3-Hydroxyhexanoyl-[acyl-carrier protein] <=> trans-Hex-2-enoyl-[acp]. (3R)-3-Hydroxyhexanoyl-[acyl-carrier protein] <=> trans-Hex-2-enoyl-[acp] + H2O (R04954, EC 2.3.1.85). Catalysed by fatty acid synthase, animal type: fasn.
8. trans-Hex-2-enoyl-[acp] <=> Hexanoyl-[acp]. Hexanoyl-[acp] + NADP+ <=> trans-Hex-2-enoyl-[acp] + NADPH + H+ (R04956, EC 2.3.1.85, 1.3.1.-). Catalysed by fatty acid synthase, animal type: fasn; mitochondrial enoyl-[acyl-carrier protein] reductase / trans-2-enoyl-CoA reductase: mecr.
9. Hexanoyl-[acp] + Malonyl-[acyl-carrier protein] => 3-Oxooctanoyl-[acp]. Hexanoyl-[acp] + Malonyl-[acyl-carrier protein] <=> 3-Oxooctanoyl-[acp] + CO2 + Acyl-carrier protein (R04957, EC 2.3.1.179, 2.3.1.85). Catalysed by fatty acid synthase, animal type: fasn; 3-oxoacyl-[acyl-carrier-protein] synthase II: oxsm.
10. 3-Oxooctanoyl-[acp] <=> (3R)-3-Hydroxyoctanoyl-[acyl-carrier protein]. (3R)-3-Hydroxyoctanoyl-[acyl-carrier protein] + NADP+ <=> 3-Oxooctanoyl-[acp] + NADPH + H+ (R04536, EC 2.3.1.85). Catalysed by fatty acid synthase, animal type: fasn.
11. (3R)-3-Hydroxyoctanoyl-[acyl-carrier protein] <=> trans-Oct-2-enoyl-[acp]. (3R)-3-Hydroxyoctanoyl-[acyl-carrier protein] <=> trans-Oct-2-enoyl-[acp] + H2O (R04537, EC 2.3.1.85). Catalysed by fatty acid synthase, animal type: fasn.
12. trans-Oct-2-enoyl-[acp] <=> Octanoyl-[acp]. Octanoyl-[acp] + NADP+ <=> trans-Oct-2-enoyl-[acp] + NADPH + H+ (R04959, EC 2.3.1.85, 1.3.1.-). Catalysed by fatty acid synthase, animal type: fasn; mitochondrial enoyl-[acyl-carrier protein] reductase / trans-2-enoyl-CoA reductase: mecr.
13. Octanoyl-[acp] + Malonyl-[acyl-carrier protein] => 3-Oxodecanoyl-[acp]. Octanoyl-[acp] + Malonyl-[acyl-carrier protein] <=> 3-Oxodecanoyl-[acp] + CO2 + Acyl-carrier protein (R04960, EC 2.3.1.179, 2.3.1.85). Catalysed by fatty acid synthase, animal type: fasn; 3-oxoacyl-[acyl-carrier-protein] synthase II: oxsm.
14. 3-Oxodecanoyl-[acp] <=> (3R)-3-Hydroxydecanoyl-[acyl-carrier protein]. (3R)-3-Hydroxydecanoyl-[acyl-carrier protein] + NADP+ <=> 3-Oxodecanoyl-[acp] + NADPH (R04534, EC 2.3.1.85). Catalysed by fatty acid synthase, animal type: fasn.
15. (3R)-3-Hydroxydecanoyl-[acyl-carrier protein] <=> trans-Dec-2-enoyl-[acp]. (3R)-3-Hydroxydecanoyl-[acyl-carrier protein] <=> trans-Dec-2-enoyl-[acp] + H2O (R04535, EC 2.3.1.85). Catalysed by fatty acid synthase, animal type: fasn.
16. trans-Dec-2-enoyl-[acp] <=> Decanoyl-[acp]. Decanoyl-[acp] + NADP+ <=> trans-Dec-2-enoyl-[acp] + NADPH + H+ (R04962, EC 2.3.1.85, 1.3.1.-). Catalysed by fatty acid synthase, animal type: fasn; mitochondrial enoyl-[acyl-carrier protein] reductase / trans-2-enoyl-CoA reductase: mecr.
17. Decanoyl-[acp] + Malonyl-[acyl-carrier protein] => 3-Oxododecanoyl-[acp]. Decanoyl-[acp] + Malonyl-[acyl-carrier protein] <=> 3-Oxododecanoyl-[acp] + CO2 + Acyl-carrier protein (R04963, EC 2.3.1.179, 2.3.1.85). Catalysed by fatty acid synthase, animal type: fasn; 3-oxoacyl-[acyl-carrier-protein] synthase II: oxsm.
18. 3-Oxododecanoyl-[acp] <=> (3R)-3-Hydroxydodecanoyl-[acyl-carrier protein]. (3R)-3-Hydroxydodecanoyl-[acyl-carrier protein] + NADP+ <=> 3-Oxododecanoyl-[acp] + NADPH + H+ (R04964, EC 2.3.1.85). Catalysed by fatty acid synthase, animal type: fasn.
19. (3R)-3-Hydroxydodecanoyl-[acyl-carrier protein] <=> trans-Dodec-2-enoyl-[acp]. (3R)-3-Hydroxydodecanoyl-[acyl-carrier protein] <=> trans-Dodec-2-enoyl-[acp] + H2O (R04965, EC 2.3.1.85). Catalysed by fatty acid synthase, animal type: fasn.
20. trans-Dodec-2-enoyl-[acp] <=> Dodecanoyl-[acyl-carrier protein]. Dodecanoyl-[acyl-carrier protein] + NADP+ <=> trans-Dodec-2-enoyl-[acp] + NADPH + H+ (R04725, EC 2.3.1.85, 1.3.1.-). Catalysed by fatty acid synthase, animal type: fasn; mitochondrial enoyl-[acyl-carrier protein] reductase / trans-2-enoyl-CoA reductase: mecr.
21. Dodecanoyl-[acyl-carrier protein] + Malonyl-[acyl-carrier protein] => 3-Oxotetradecanoyl-[acp]. Dodecanoyl-[acyl-carrier protein] + Malonyl-[acyl-carrier protein] <=> 3-Oxotetradecanoyl-[acp] + CO2 + Acyl-carrier protein (R04726, EC 2.3.1.179, 2.3.1.85). Catalysed by fatty acid synthase, animal type: fasn; 3-oxoacyl-[acyl-carrier-protein] synthase II: oxsm.
22. 3-Oxotetradecanoyl-[acp] <=> (3R)-3-Hydroxytetradecanoyl-[acyl-carrier protein]. (3R)-3-Hydroxytetradecanoyl-[acyl-carrier protein] + NADP+ <=> 3-Oxotetradecanoyl-[acp] + NADPH + H+ (R04566, EC 2.3.1.85). Catalysed by fatty acid synthase, animal type: fasn.
23. (3R)-3-Hydroxytetradecanoyl-[acyl-carrier protein] <=> trans-Tetradec-2-enoyl-[acp]. (3R)-3-Hydroxytetradecanoyl-[acyl-carrier protein] <=> trans-Tetradec-2-enoyl-[acp] + H2O (R04568, EC 2.3.1.85). Catalysed by fatty acid synthase, animal type: fasn.
24. trans-Tetradec-2-enoyl-[acp] <=> Tetradecanoyl-[acp]. Tetradecanoyl-[acp] + NADP+ <=> trans-Tetradec-2-enoyl-[acp] + NADPH + H+ (R04967, EC 2.3.1.85, 1.3.1.-). Catalysed by fatty acid synthase, animal type: fasn; mitochondrial enoyl-[acyl-carrier protein] reductase / trans-2-enoyl-CoA reductase: mecr.
25. Tetradecanoyl-[acp] + Malonyl-[acyl-carrier protein] => 3-Oxohexadecanoyl-[acp]. Tetradecanoyl-[acp] + Malonyl-[acyl-carrier protein] <=> 3-Oxohexadecanoyl-[acp] + CO2 + Acyl-carrier protein (R04968, EC 2.3.1.179, 2.3.1.85). Catalysed by fatty acid synthase, animal type: fasn; 3-oxoacyl-[acyl-carrier-protein] synthase II: oxsm.
26. 3-Oxohexadecanoyl-[acp] <=> (3R)-3-Hydroxypalmitoyl-[acyl-carrier protein]. (3R)-3-Hydroxypalmitoyl-[acyl-carrier protein] + NADP+ <=> 3-Oxohexadecanoyl-[acp] + NADPH + H+ (R04543, EC 2.3.1.85). Catalysed by fatty acid synthase, animal type: fasn.
27. (3R)-3-Hydroxypalmitoyl-[acyl-carrier protein] <=> trans-Hexadec-2-enoyl-[acp]. (3R)-3-Hydroxypalmitoyl-[acyl-carrier protein] <=> trans-Hexadec-2-enoyl-[acp] + H2O (R04544, EC 2.3.1.85). Catalysed by fatty acid synthase, animal type: fasn.
28. trans-Hexadec-2-enoyl-[acp] <=> Hexadecanoyl-[acp]. Hexadecanoyl-[acp] + NADP+ <=> trans-Hexadec-2-enoyl-[acp] + NADPH + H+ (R04970, EC 2.3.1.85, 1.3.1.-). Catalysed by fatty acid synthase, animal type: fasn; mitochondrial enoyl-[acyl-carrier protein] reductase / trans-2-enoyl-CoA reductase: mecr.

## Reaction sequence 2
1. Acetyl-CoA <=> Malonyl-CoA. ATP + Acetyl-CoA + HCO3- <=> ADP + Orthophosphate + Malonyl-CoA (R00742, EC 6.4.1.2). Catalysed by acetyl-CoA carboxylase / biotin carboxylase 2: acacb (120560414); acetyl-CoA carboxylase / biotin carboxylase 1: 120543755.
2. Malonyl-CoA => Malonyl-[acyl-carrier protein]. Malonyl-CoA + Acyl-carrier protein <=> CoA + Malonyl-[acyl-carrier protein] (R01626, EC 2.3.1.85). Catalysed by fatty acid synthase, animal type: fasn.
3. From the substrate of step 1: Acetyl-CoA => Acetyl-[acyl-carrier protein]. Acetyl-CoA + Acyl-carrier protein <=> CoA + Acetyl-[acyl-carrier protein] (R01624, EC 2.3.1.85). Catalysed by fatty acid synthase, animal type: fasn.
4. Acetyl-[acyl-carrier protein] + Malonyl-[acyl-carrier protein] => Acetoacetyl-[acp]. Reaction R04355 (fasn, oxsm), as in step 1 of reaction sequence 1.

## Further reactions
- Hexadecanoic acid => Palmitoyl-CoA. ATP + Hexadecanoic acid + CoA <=> AMP + Palmitoyl-CoA + Diphosphate (R01280, EC 6.2.1.3). Catalysed by long-chain-fatty-acid---CoA ligase: acsl5 (120551805), acsl2 (120561205), acsl1a (120562721), acsl4a (120566658), acsl3b (120568961), acsl6 (120575709).
- Acyl-[acyl-carrier protein] + Malonyl-[acyl-carrier protein] => 3-Oxoacyl-[acyl-carrier protein]. Acyl-[acyl-carrier protein] + Malonyl-[acyl-carrier protein] <=> 3-Oxoacyl-[acyl-carrier protein] + CO2 + Acyl-carrier protein (R02768, EC 2.3.1.179). Catalysed by 3-oxoacyl-[acyl-carrier-protein] synthase II: oxsm.
- trans-2,3-Dehydroacyl-[acyl-carrier protein] <=> Acyl-[acyl-carrier protein]. Acyl-[acyl-carrier protein] + NADP+ <=> trans-2,3-Dehydroacyl-[acyl-carrier protein] + NADPH + H+ (R01404, EC 1.3.1.-). Catalysed by fatty acid synthase, animal type: fasn; mitochondrial enoyl-[acyl-carrier protein] reductase / trans-2-enoyl-CoA reductase: mecr.
- Hexadecanoyl-[acp] + Malonyl-[acyl-carrier protein] => 3-Oxostearoyl-[acp]. Hexadecanoyl-[acp] + Malonyl-[acyl-carrier protein] <=> 3-Oxostearoyl-[acp] + Acyl-carrier protein + CO2 (R07762, EC 2.3.1.179). Catalysed by 3-oxoacyl-[acyl-carrier-protein] synthase II: oxsm.
- Octanoyl-[acp] => Octanoic acid. Octanoyl-[acp] + H2O <=> Acyl-carrier protein + Octanoic acid (R08157, EC 3.1.2.21). Catalysed by medium-chain acyl-[acyl-carrier-protein] hydrolase: olah (120571466).
- Decanoyl-[acp] => Decanoic acid. Decanoyl-[acp] + H2O <=> Acyl-carrier protein + Decanoic acid (R08158, EC 3.1.2.21). Catalysed by medium-chain acyl-[acyl-carrier-protein] hydrolase: olah.
- Dodecanoyl-[acyl-carrier protein] => Dodecanoic acid. Dodecanoyl-[acyl-carrier protein] + H2O <=> Acyl-carrier protein + Dodecanoic acid (R04014, EC 3.1.2.21). Catalysed by medium-chain acyl-[acyl-carrier-protein] hydrolase: olah.
- Tetradecanoyl-[acp] => Tetradecanoic acid. Tetradecanoyl-[acp] + H2O <=> Acyl-carrier protein + Tetradecanoic acid (R08159, EC 3.1.2.14). Catalysed by fatty acid synthase, animal type: fasn.
- Hexadecanoyl-[acp] => Hexadecanoic acid. Hexadecanoyl-[acp] + H2O <=> Acyl-carrier protein + Hexadecanoic acid (R01706, EC 2.3.1.85). Catalysed by fatty acid synthase, animal type: fasn.
- Malonyl-CoA + Acetyl-CoA => Long-chain fatty acid. Acetyl-CoA + n Malonyl-CoA + 2n NADPH + 2n H+ <=> Long-chain fatty acid + n CO2 + 2n NADP+ + (n+1) CoA + n H2O (R05188, EC 2.3.1.85). Catalysed by fatty acid synthase, animal type: fasn.
- Long-chain fatty acid => Long-chain acyl-CoA. ATP + Long-chain fatty acid + CoA <=> AMP + Diphosphate + Long-chain acyl-CoA (R00390, EC 6.2.1.3). Catalysed by long-chain-fatty-acid---CoA ligase: acsl5, acsl2, acsl1a, acsl4a, acsl3b, acsl6.
- Long-chain acyl-[acyl-carrier protein] => Long-chain fatty acid. Long-chain acyl-[acyl-carrier protein] + H2O <=> Acyl-carrier protein + Long-chain fatty acid (R12329, EC 3.1.2.21). Catalysed by medium-chain acyl-[acyl-carrier-protein] hydrolase: olah.

## Other genes on the map
- hsd17b8 (120570719): 17beta-estradiol 17-dehydrogenase / 3alpha(17beta)-hydroxysteroid dehydrogenase (NAD+) / 3-oxoacyl-[acyl-carrier protein] reductase alpha subunit [K13370; EC 1.1.1.62, 1.1.1.239]

Name of this pathway: Fatty acid biosynthesis - Perca fluviatilis (European perch)
KEGG pathway pflt00061
Class: Metabolism > Lipid metabolism

## Modules complete in this genome
- beta-Oxidation, acyl-CoA synthesis (M00086)
- Fatty acid biosynthesis, initiation (M00082)
- Fatty acid biosynthesis, elongation (M00083)
